Organism: Davidia involucrata
Source: MapMan bin assignment (PLAZA 5.0)

Genes assigned to this bin (1):
- Dinv31829

MapMan bin: RNA processing > RNA surveillance > non-canonical RNA decapping and decay > exoribonuclease (RAT1/XRN2)
Identifier: 16.4.3.2
Parent bin: RNA processing > RNA surveillance > non-canonical RNA decapping and decay
